A KEGG organism pathway
Organism: Solanum pennellii (Eukaryotes > Plants > Eudicots > Nightshade family)
Projected from a reference pathway through KEGG orthologs, so not all of it need apply to this organism.

Interactions and regulation (reference wiring, genes placed by orthology)
  Key: -> activation, -| inhibition, => induced expression, =| repressed expression, --- binding, -+- dissociation, ..> indirect effect, -/- lost interaction, ... state change.
  107020535 [RAD50] --- 107029323 [MRE11]
  107020535 [RAD50] is linked to 107010959 [NBN] (relation type not given)
  107002281 [BRIP1] --- 107008561 [TOPBP1]/107021222 [TOPBP1]
  107007036 [BABAM] --- 107015776 [BRE]; 107023804 [BRCC3]
  107008750 [BRCA2] --- 107012354 [SHFM1]/107021701 [SHFM1]/107023309 [SHFM1]

Genes
  107005635: single-stranded DNA-binding protein, mitochondrial [K03111]
  107018851: DNA repair protein recA homolog 3, mitochondrial [K03553]
  107025835: DNA repair protein recA homolog 1, chloroplastic [K03553]
  107025748: DNA polymerase I B, chloroplastic/mitochondrial [K02335; EC 2.7.7.7]
  107020606: ATP-dependent DNA helicase homolog RECG, chloroplastic isoform X1 [K03655; EC 5.6.2.4]
  107020535: DNA repair protein RAD50 isoform X1 [K10866; EC 3.6.-.-]
  107029323: LOW QUALITY PROTEIN: double-strand break repair protein MRE11 [K10865]
  107010959: nijmegen breakage syndrome 1 protein isoform X1 [K10867]
  107014410: serine/threonine-protein kinase ATM isoform X1 [K04728; EC 2.7.11.1]
  107005400: BRCA1-associated RING domain protein 1-like [K10683]
  107018841: BRCA1-associated RING domain protein 1-like [K10683]
  107022026: BRCA1-associated RING domain protein 1-like [K10683]
  107028944: protein BREAST CANCER SUSCEPTIBILITY 1 homolog [K10683]
  107029828: BRCA1-associated RING domain protein 1-like [K10683]
  107002281: Fanconi anemia group J protein homolog [K15362; EC 5.6.2.3]
  107008561: DNA topoisomerase 2-binding protein 1 isoform X1 [K10728]
  107021222: BRCT domain-containing protein At4g02110 [K10728]
  107007036: uncharacterized protein LOC107007036 [K20776]
  107015776: BRISC and BRCA1-A complex member 2 [K12173]
  107023804: lys-63-specific deubiquitinase BRCC36-like isoform X1 [K11864; EC 3.4.19.-]
  107008750: protein BREAST CANCER SUSCEPTIBILITY 2 homolog B-like isoform X1 [K08775]
  107012354: protein DELETION OF SUV3 SUPPRESSOR 1(I)-like [K10881]
  107021701: protein DELETION OF SUV3 SUPPRESSOR 1(I)-like [K10881]
  107023309: protein DELETION OF SUV3 SUPPRESSOR 1(I)-like [K10881]
  107015417: replication protein A 70 kDa DNA-binding subunit B isoform X1 [K07466]
  107020593: replication protein A 70 kDa DNA-binding subunit A [K07466]
  107028742: replication protein A 70 kDa DNA-binding subunit A-like [K07466]
  107002146: replication protein A 32 kDa subunit B-like [K10739]
  107024315: replication protein A 32 kDa subunit A-like [K10739]
  107001706: replication protein A 14 kDa subunit B-like [K10740]
  107029685: replication protein A 14 kDa subunit B [K10740]
  107024560: DNA repair protein RAD51 homolog [K04482]
  107003405: DNA repair protein RAD51 homolog 2 [K10869]
  107019091: DNA repair protein RAD51 homolog 3 isoform X1 [K10870]
  107003358: DNA repair protein RAD51 homolog 4 isoform X1 [K10871]
  107013080: DNA repair protein XRCC2 homolog isoform X1 [K10879]
  107025473: DNA repair protein XRCC3 homolog [K10880]
  107008468: protein CHROMATIN REMODELING 35-like [K10875; EC 5.6.2.-]
  107015963: protein CHROMATIN REMODELING 25 [K10875; EC 5.6.2.-]
  107016915: SNF2 domain-containing protein CLASSY 4-like [K10875; EC 5.6.2.-]
  107023098: SNF2 domain-containing protein CLASSY 1-like [K10875; EC 5.6.2.-]
  107024544: SNF2 domain-containing protein CLASSY 3-like [K10875; EC 5.6.2.-]
  107027855: SNF2 domain-containing protein CLASSY 3-like [K10875; EC 5.6.2.-]
  107028951: SNF2 domain-containing protein CLASSY 4-like [K10875; EC 5.6.2.-]
  107029094: SNF2 domain-containing protein CLASSY 4-like [K10875; EC 5.6.2.-]
  107030445: SNF2 domain-containing protein CLASSY 4-like [K10875; EC 5.6.2.-]
  107002797: DNA polymerase delta catalytic subunit [K02327; EC 2.7.7.7]
  107015118: DNA polymerase delta small subunit [K02328]
  107032134: nucleolar protein dao-5 [K03504]
  107019852: DNA polymerase delta subunit 4-like [K03505]
  107029494: uncharacterized protein LOC107029494 [K03505]
  107020301: ATP-dependent DNA helicase Q-like 4A [K10901; EC 5.6.2.4]
  107024232: ATP-dependent DNA helicase Q-like 3 isoform X1 [K10901; EC 5.6.2.4]
  107018792: DNA topoisomerase 3-alpha isoform X1 [K03165; EC 5.6.2.1]
  107031625: DNA topoisomerase 3-beta isoform X1 [K03165; EC 5.6.2.1]
  107005575: crossover junction endonuclease MUS81 isoform X1 [K08991; EC 3.1.22.-]
  107015986: crossover junction endonuclease EME1B [K10882; EC 3.1.22.-]

The pathway described above: Homologous recombination - Solanum pennellii
KEGG pathway spen03440
Class: Genetic Information Processing > Replication and repair
